Target: Lce1d
Organism: Mus musculus (translated from human by orthology)
Identifier: Q9D731

Regulation collected from pathway and interaction resources:
- Tp53 (Cellular tumor antigen p53) regulates transcription of Lce1d [HOCOMOCO, PAZAR, DoRothEA confidence C; PMID 21394211]
- Binding partners, no direction known: Adamtsl4 [HuRI, IntAct; PMID 25416956, 32296183]; Hoxa1 [HuRI, IntAct; PMID 25416956, 29892012, 31515488, 32296183]; Krtap1-3 [HuRI, IntAct; PMID 27107012, 32296183]; Krtap1-5 [HuRI, IntAct; PMID 27107012, 32296183]; Krtap10-10 [HuRI, IntAct; PMID 25416956, 29892012, 32296183]; Krtap10-20 [HuRI, IntAct; PMID 25416956, 29892012, 32296183]; Krtap10-21 [HuRI, IntAct; PMID 25416956, 29892012, 32296183]; Krtap10-22 [HuRI, IntAct; PMID 25416956, 29892012, 32296183]; Krtap10-23 [HuRI, IntAct; PMID 25416956, 29892012, 32296183]; Krtap10-24 [HuRI, IntAct; PMID 25416956, 29892012, 32296183]; Krtap10-25 [HuRI, IntAct; PMID 25416956, 29892012, 32296183]; Krtap10-26 [HuRI, IntAct; PMID 25416956, 29892012, 32296183]; Krtap10-27 [HuRI, IntAct; PMID 25416956, 29892012, 32296183]; Krtap10-28 [HuRI, IntAct; PMID 25416956, 29892012, 32296183]; Krtap10-29 [HuRI, IntAct; PMID 25416956, 29892012, 32296183]; Krtap10-30 [HuRI, IntAct; PMID 25416956, 29892012, 32296183]; Krtap10-31 [HuRI, IntAct; PMID 25416956, 29892012, 32296183]; Krtap10-32 [HuRI, IntAct; PMID 25416956, 29892012, 32296183]; Krtap10-33 [HuRI, IntAct; PMID 25416956, 29892012, 32296183]; Krtap10-34 [HuRI, IntAct; PMID 25416956, 29892012, 32296183]; Krtap10-4 [HuRI, IntAct; PMID 25416956, 29892012, 32296183]; Krtap12-1 [HuRI, IntAct; PMID 32296183]; Krtap12-20 [HuRI, IntAct; PMID 32296183]; Krtap12-21 [HuRI, IntAct; PMID 32296183]; Krtap12-22 [HuRI, IntAct; PMID 32296183]; Krtap12-23 [HuRI, IntAct; PMID 32296183]; Krtap3-2 [HuRI, IntAct; PMID 25416956, 29892012, 31515488, 32296183]; Krtap4-13 [HuRI, IntAct; PMID 25416956, 29892012, 32296183]; Krtap4-2 [HuRI, IntAct; PMID 25416956, 29892012, 32296183]; Krtap4-24 [HuRI, IntAct; PMID 25416956, 29892012, 32296183]
- Binding partners, no direction known: Krtap4-25 [HuRI, IntAct; PMID 25416956, 29892012, 32296183]; Krtap4-26 [HuRI, IntAct; PMID 25416956, 29892012, 32296183]; Krtap4-6 [HuRI, IntAct; PMID 25416956, 29892012, 32296183]; Krtap4-7 [HuRI, IntAct; PMID 25416956, 29892012, 32296183]; Krtap5-20 [HuRI, IntAct; PMID 25416956, 29892012, 31515488, 32296183]; Krtap5-21 [HuRI, IntAct; PMID 25416956, 29892012, 31515488, 32296183]; Krtap5-24 [HuRI, IntAct; PMID 25416956, 29892012, 31515488, 32296183]; Krtap5-25 [HuRI, IntAct; PMID 25416956, 29892012, 31515488, 32296183]; Krtap5-4 [HuRI, IntAct; PMID 25416956, 29892012, 31515488, 32296183]; Krtap5-5 [HuRI, IntAct; PMID 25416956, 29892012, 31515488, 32296183]; Krtap9-1 [HuRI, IntAct; PMID 25416956, 29892012, 32296183]; Krtap9-20 [HuRI, IntAct; PMID 25416956, 29892012, 32296183]; Krtap9-21 [HuRI, IntAct; PMID 25416956, 29892012, 32296183]; Krtap9-22 [HuRI, IntAct; PMID 25416956, 29892012, 32296183]; Krtap9-3 [HuRI, IntAct; PMID 27107012, 32296183]